Peroxisome - Ottowia testudinis
KEGG pathway otd04146
Organism: Ottowia testudinis (Prokaryotes > Bacteria > Betaproteobacteria > Ottowia)
Projected from a reference pathway through KEGG orthologs, so not all of it need apply to this organism.
Class: Cellular Processes > Transport and catabolism

Genes:
  J1M35_02460: long-chain-fatty-acid--CoA ligase [K01897; EC 6.2.1.3]
  J1M35_18100: AMP-binding protein [K01897; EC 6.2.1.3]
  J1M35_19010: long-chain fatty acid--CoA ligase [K01897; EC 6.2.1.3]
  J1M35_19320: AMP-binding protein [K01897; EC 6.2.1.3]
  J1M35_14025: malonyl-CoA decarboxylase [K01578; EC 4.1.1.9]
  icd (J1M35_16690): NADP-dependent isocitrate dehydrogenase [K00031; EC 1.1.1.42]
  J1M35_16700: NADP-dependent isocitrate dehydrogenase [K00031; EC 1.1.1.42]
  J1M35_03175: hydroxymethylglutaryl-CoA lyase [K01640; EC 4.1.3.4]
  J1M35_19555: catalase [K03781; EC 1.11.1.6]
  J1M35_00285: superoxide dismutase family protein [K04565; EC 1.15.1.1]
